Molybdopterin biosynthesis in Acinetobacter ursingii ANC 3649

Class: Cofactor biosynthesis. Proteins placed by automatic annotation (unreviewed entries).

Member: molybdopterin synthase (EC 2.8.1.12). Genes: F942_02397 (N9DE16)
  2 [molybdopterin-synthase sulfur-carrier protein]-C-terminal-Gly-aminoethanethioate + cyclic pyranopterin phosphate + H2O = molybdopterin + 2 [molybdopterin-synthase sulfur-carrier protein]-C-terminal Gly-Gly + 2 H(+) [RHEA:26333]
Member: molybdopterin molybdotransferase (EC 2.10.1.1). Genes: F942_02395 (N9DER0)
  adenylyl-molybdopterin + molybdate = Mo-molybdopterin + AMP + H(+) [RHEA:35047]
Member: GTP 3',8-cyclase (EC 4.1.99.22). Genes: moaA (F942_02399, N9BZF4)
  GTP + AH2 + S-adenosyl-L-methionine = (8S)-3',8-cyclo-7,8-dihydroguanosine 5'-triphosphate + 5'-deoxyadenosine + L-methionine + A + H(+) [RHEA:49576]
Other members. Genes: F942_02396 (N9D8J8)
